A KEGG organism pathway
Organism: Tannerella forsythia (Prokaryotes > Bacteria > Bacteroidota > Tannerella)
Genes are placed on KEGG's reference pathway by orthology. The organism may not use every step.

Reaction sequence 1
Step 1: alpha-D-Glucose => alpha-D-Glucose 6-phosphate. ATP + alpha-D-Glucose <=> ADP + alpha-D-Glucose 6-phosphate (R01786, EC 2.7.1.2). Catalysed by glucokinase: BFO_0991.
Step 2: alpha-D-Glucose 6-phosphate <=> D-Fructose 6-phosphate (R13199, EC 5.3.1.9). Catalysed by glucose-6-phosphate isomerase: pgi (BFO_3358).
Step 3: D-Fructose 6-phosphate => D-Fructose 1,6-bisphosphate. ATP + D-Fructose 6-phosphate <=> ADP + D-Fructose 1,6-bisphosphate (R00756, EC 2.7.1.11). Catalysed by 6-phosphofructokinase 1: pfkA (BFO_1157); ATP-dependent phosphofructokinase / diphosphate-dependent phosphofructokinase: BFO_1095.
Step 4: D-Fructose 1,6-bisphosphate <=> Glycerone phosphate + D-Glyceraldehyde 3-phosphate (R01068, EC 4.1.2.13). Catalysed by fructose-bisphosphate aldolase, class II: fba (BFO_3329).
Step 5: Glycerone phosphate <=> D-Glyceraldehyde 3-phosphate. D-Glyceraldehyde 3-phosphate <=> Glycerone phosphate (R01015, EC 5.3.1.1). Catalysed by triosephosphate isomerase (TIM): tpiA (BFO_2613).
Step 6: D-Glyceraldehyde 3-phosphate <=> 3-Phospho-D-glyceroyl phosphate. D-Glyceraldehyde 3-phosphate + Orthophosphate + NAD+ <=> 3-Phospho-D-glyceroyl phosphate + NADH + H+ (R01061, EC 1.2.1.12). Catalysed by glyceraldehyde 3-phosphate dehydrogenase (phosphorylating): gap (BFO_0261).
Step 7: 3-Phospho-D-glyceroyl phosphate <=> 3-Phospho-D-glycerate. ATP + 3-Phospho-D-glycerate <=> ADP + 3-Phospho-D-glyceroyl phosphate (R01512, EC 2.7.2.3). Catalysed by phosphoglycerate kinase: pgk (BFO_0227).
Step 8: 3-Phospho-D-glycerate <=> 2-Phospho-D-glycerate. 2-Phospho-D-glycerate <=> 3-Phospho-D-glycerate (R01518, EC 5.4.2.12). Catalysed by 2,3-bisphosphoglycerate-independent phosphoglycerate mutase: gpmI (BFO_0709); 2,3-bisphosphoglycerate-independent phosphoglycerate mutase: BFO_3154.
Step 9: 2-Phospho-D-glycerate <=> Phosphoenolpyruvate. 2-Phospho-D-glycerate <=> Phosphoenolpyruvate + H2O (R00658, EC 4.2.1.11). Catalysed by enolase 1/2/3: eno (BFO_2068).
Step 10: Phosphoenolpyruvate => Pyruvate. ATP + Pyruvate <=> ADP + Phosphoenolpyruvate (R00200, EC 2.7.1.40). Catalysed by pyruvate kinase: pyk (BFO_1460).

Further reactions
  Oxaloacetate => Phosphoenolpyruvate. ATP + Oxaloacetate <=> ADP + Phosphoenolpyruvate + CO2 (R00341, EC 4.1.1.49). Catalysed by phosphoenolpyruvate carboxykinase (ATP): pckA (BFO_0936).
  Pyruvate <=> Acetyl-CoA. 2 Reduced ferredoxin + Acetyl-CoA + CO2 + 2 H+ <=> 2 Oxidized ferredoxin + Pyruvate + CoA (R01196, EC 1.2.7.1, 1.2.7.11). Catalysed by 2-oxoglutarate/2-oxoacid ferredoxin oxidoreductase subunit alpha: BFO_1760, BFO_2835; 2-oxoglutarate/2-oxoacid ferredoxin oxidoreductase subunit beta: BFO_1761, BFO_2833; pyruvate-ferredoxin/flavodoxin oxidoreductase: nifJ (BFO_3126).
  Enzyme N6-(dihydrolipoyl)lysine <=> Enzyme N6-(lipoyl)lysine. Enzyme N6-(dihydrolipoyl)lysine + NAD+ <=> Enzyme N6-(lipoyl)lysine + NADH + H+ (R07618, EC 1.8.1.4). Catalysed by dihydrolipoyl dehydrogenase: lpdA (BFO_3055).
  alpha-D-Glucose <=> beta-D-Glucose (R01602, EC 5.1.3.3). Catalysed by aldose 1-epimerase: mro_1 (BFO_0788), mro_2 (BFO_2039).
  beta-D-Glucose => beta-D-Glucose 6-phosphate. ATP + beta-D-Glucose <=> ADP + beta-D-Glucose 6-phosphate (R01600, EC 2.7.1.2). Catalysed by glucokinase: BFO_0991.
  alpha-D-Glucose 6-phosphate <=> beta-D-Glucose 6-phosphate (R02739, EC 5.3.1.9). Catalysed by glucose-6-phosphate isomerase: pgi.
  alpha-D-Glucose 6-phosphate <=> beta-D-Fructose 6-phosphate (R02740, EC 5.3.1.9). Catalysed by glucose-6-phosphate isomerase: pgi.
  D-Fructose 6-phosphate <=> D-Fructose 1,6-bisphosphate. Diphosphate + D-Fructose 6-phosphate <=> Orthophosphate + D-Fructose 1,6-bisphosphate (R00764, EC 2.7.1.90). Catalysed by diphosphate-dependent phosphofructokinase: BFO_0230; ATP-dependent phosphofructokinase / diphosphate-dependent phosphofructokinase: BFO_1095.
  Pyruvate <=> Phosphoenolpyruvate. ATP + Pyruvate + Orthophosphate <=> AMP + Phosphoenolpyruvate + Diphosphate (R00206, EC 2.7.9.1). Catalysed by pyruvate, orthophosphate dikinase: ppdK (BFO_2975).
  Acetyl-CoA => Acetate. ATP + Acetate + CoA <=> ADP + Acetyl-CoA + Orthophosphate (R00229, EC 6.2.1.13). Catalysed by acetate---CoA ligase (ADP-forming): BFO_0988.
  Acetate => Acetyl-CoA. ATP + Acetate + CoA <=> AMP + Diphosphate + Acetyl-CoA (R00235, EC 6.2.1.1). Catalysed by acetyl-CoA synthetase: BFO_0175.
  D-Glucose 1-phosphate => alpha-D-Glucose. D-Glucose 1-phosphate + H2O <=> alpha-D-Glucose + Orthophosphate (R00947, EC 3.1.3.10). Catalysed by glucose-1-phosphatase: BFO_0783.
  D-Glucose 1-phosphate <=> alpha-D-Glucose 6-phosphate (R00959, EC 5.4.2.2). Catalysed by phosphoglucomutase: pgcA (BFO_2149).

The pathway described above: Glycolysis / Gluconeogenesis - Tannerella forsythia
KEGG pathway tfo00010
Class: Metabolism > Carbohydrate metabolism

Glycolysis is the process of converting glucose into pyruvate and generating small amounts of ATP (energy) and NADH (reducing power). It is a central pathway that produces important precursor metabolites: six-carbon compounds of glucose-6P and fructose-6P and three-carbon compounds of glycerone-P, glyceraldehyde-3P, glycerate-3P, phosphoenolpyruvate, and pyruvate. Acetyl-CoA, another important precursor metabolite, is produced by oxidative decarboxylation of pyruvate. When the enzyme genes of this pathway are examined in completely sequenced genomes, the reaction steps of three-carbon compounds from glycerone-P to pyruvate form a conserved core module, which is found in almost all organisms and which sometimes contains operon structures in bacterial genomes. Gluconeogenesis is a synthesis pathway of glucose from noncarbohydrate precursors. It is essentially a reversal of glycolysis with minor variations of alternative paths.

Modules complete in this genome
  Glycolysis, core module involving three-carbon compounds (M00002)
  Glycolysis (Embden-Meyerhof pathway), glucose => pyruvate (M00001)
  Pyruvate oxidation, pyruvate => acetyl-CoA (M00307)
